Peptidoglycan biosynthesis in Aeromonas bestiarum
Subsystem of Aeromonas_bestiarum_S27_bc27_testmultiplegenomes (TheMEMOLab/SalmonMicrobialGenomeAtlas_SMGA), a genome-scale metabolic model of Aeromonas bestiarum. It holds 7 reactions and 5 genes.
The model file names no subsystems; reactions are grouped by the subsystem or pathway that their identifiers have in BiGG, VMH, KEGG or MetaCyc, so a group may be only a fragment of its pathway.

reaction | equation | compartment | EC | gene rule | PMID
UDP N acetylmuramoyl L alanyl D glutamyl L lysine alanyl D alanine | ATP + D-Alanyl-D-alanine + UDP-N-acetylmuramoyl-L-alanyl-gamma-D-glutamyl-L-lysine => H+ + ADP + Phosphate + UDP-N-acetylmuramoyl-L-alanyl-gamma-D-glutamyl-L-lysyl-D-alanyl-D-alanine | cytosol | 6.3.2.10 | Aeromonas_bestiarum_S27_bc27__testmultiplegenomes.RAST.CDS.3581 | -
UDPMurAcoyl L Ala D gamma Glu L Lys D Ala D Ala undecaprenyl phosphate phospho N acetylmuramoyl pentapeptide transferase | UDP-N-acetylmuramoyl-L-alanyl-gamma-D-glutamyl-L-lysyl-D-alanyl-D-alanine + Undecaprenyl phosphate <=> UMP + Undecaprenyl-diphospho-N-acetylmuramoyl-L-alanyl-gamma-D-glutamyl-L-lysyl-D-alanyl-D-alanine | cytosol | 2.7.8.13 | Aeromonas_bestiarum_S27_bc27__testmultiplegenomes.RAST.CDS.3582 | -
UDP N acetyl D glucosamine N acetyl alpha D muramyloyl L Ala gamma D Glu L Lys D Ala D Ala diphosphoundecaprenol 4 beta N acetylglucosaminlytransferase | UDP-N-acetyl-D-glucosamine + Undecaprenyl-diphospho-N-acetylmuramoyl-L-alanyl-gamma-D-glutamyl-L-lysyl-D-alanyl-D-alanine <=> UDP + Undecaprenyl-diphospho-N-acetylmuramoyl-(N-acetylglucosamine)-L-alanyl-gamma-D-glutamyl-L-lysyl-D-alanyl-D-alanine | cytosol | 2.4.1.227 | Aeromonas_bestiarum_S27_bc27__testmultiplegenomes.RAST.CDS.3585 | -
Undecaprenyl diphospho N acetylmuramoyl N acetylglucosamine L alanyl gamma D glutamyl L lysyl D alanyl D alanine ammonia ligase ADP forming | ATP + Ammonium + Undecaprenyl-diphospho-N-acetylmuramoyl-(N-acetylglucosamine)-L-alanyl-gamma-D-glutamyl-L-lysyl-D-alanyl-D-alanine => H+ + ADP + Phosphate + Undecaprenyl-diphospho-N-acetylmuramoyl-(N-acetylglucosamine)-L-alanyl-D-isoglutaminyl-L-lysyl-D-alanyl-D-alanine | cytosol | 6.3.5.- | Aeromonas_bestiarum_S27_bc27__testmultiplegenomes.RAST.CDS.2903 | -
UDP N acetylmuramoyl L alanyl gamma D glutamyl meso 2 6 diaminopimeloyl D alanyl D alanine undecaprenyl phosphate phospho N acetylmuramoyl pentapeptide transferase | UDP-N-acetylmuramoyl-L-alanyl-D-glutamyl-meso-2,6-diaminopimeloyl-D-alanyl-D-alanine + Undecaprenyl phosphate <=> UMP + Undecaprenyl-diphospho-N-acetylmuramoyl-L-alanyl-D-glutamyl-meso-2,6-diaminopimeloyl-D-alanyl-D-alanine | cytosol | 2.7.8.13 | Aeromonas_bestiarum_S27_bc27__testmultiplegenomes.RAST.CDS.3582 | -
UDP N acetyl D glucosamine undecaprenyl diphospho N acetylmuramoyl L alanyl gamma D glutamyl meso 2 6 diaminopimeloyl D alanyl D alanine 4 beta N acetylglucosaminlytransferase | UDP-N-acetyl-D-glucosamine + Undecaprenyl-diphospho-N-acetylmuramoyl-L-alanyl-D-glutamyl-meso-2,6-diaminopimeloyl-D-alanyl-D-alanine <=> UDP + Undecaprenyl-diphospho-N-acetylmuramoyl-(N-acetylglucosamine)-L-ala-D-glu-meso-2,6-diaminopimeloyl-D-ala-D-ala | cytosol | 2.4.1.227 | Aeromonas_bestiarum_S27_bc27__testmultiplegenomes.RAST.CDS.3585 | -
undecaprenyl diphosphate phosphohydrolase | H2O + Undecaprenyl diphosphate => 2 H+ + Phosphate + Undecaprenyl phosphate | cytosol | 3.6.1.27 | Aeromonas_bestiarum_S27_bc27__testmultiplegenomes.RAST.CDS.3321 | -